L-methionine biosynthesis via de novo pathway in Glutamicibacter uratoxydans

Class: Amino-acid biosynthesis. Proteins placed by automatic annotation (unreviewed entries).

Sub-pathway: L-homoserine from L-aspartate
Step 1 of 3: aspartate kinase (EC 2.7.2.4). Genes: AUR04nite_34630 (A0A4Y4DZZ6)
  L-aspartate + ATP = 4-phospho-L-aspartate + ADP [RHEA:23776]
Step 2 of 3: aspartate-semialdehyde dehydrogenase (EC 1.2.1.11). Genes: asd (AUR04nite_26480, A0A4Y4DQA9)
  L-aspartate 4-semialdehyde + phosphate + NADP(+) = 4-phospho-L-aspartate + NADPH + H(+) [RHEA:24284]
Step 3 of 3: homoserine dehydrogenase (EC 1.1.1.3). Genes: thrA (AUR04nite_25480, A0A4Y4DQ09)
  L-homoserine + NAD(+) = L-aspartate 4-semialdehyde + NADH + H(+) [RHEA:15757]
  L-homoserine + NADP(+) = L-aspartate 4-semialdehyde + NADPH + H(+) [RHEA:15761]

Sub-pathway: O-acetyl-L-homoserine from L-homoserine
Step 1 of 1: homoserine O-acetyltransferase (EC 2.3.1.31). Genes: metX (AUR04nite_24040, A0A4Y4DNJ4)
  L-homoserine + acetyl-CoA = O-acetyl-L-homoserine + CoA [RHEA:13701]
